Organism: Glutamicibacter uratoxydans. Proteins placed by automatic annotation (unreviewed entries).

Member: D-alanine--D-alanine ligase (EC 6.3.2.4). Genes: ddl (AUR04nite_12850, A0A4Y4DMC7)
  2 D-alanine + ATP = D-alanyl-D-alanine + ADP + phosphate + H(+) [RHEA:11224]
Member: UDP-N-acetylmuramate dehydrogenase (EC 1.3.1.98). Genes: murB (AUR04nite_26460, A0A4Y4DT92)
  UDP-N-acetyl-alpha-D-muramate + NADP(+) = UDP-N-acetyl-3-O-(1-carboxyvinyl)-alpha-D-glucosamine + NADPH + H(+) [RHEA:12248]
Member: glutamate racemase (EC 5.1.1.3). Genes: murI (AUR04nite_11680, A0A4Y4DL12)
  L-glutamate = D-glutamate [RHEA:12813]
Member: UDP-N-acetylmuramoyl-L-alanine--D-glutamate ligase (EC 6.3.2.9). Genes: murD (AUR04nite_25810, A0A4Y4DP01)
  UDP-N-acetyl-alpha-D-muramoyl-L-alanine + D-glutamate + ATP = UDP-N-acetyl-alpha-D-muramoyl-L-alanyl-D-glutamate + ADP + phosphate + H(+) [RHEA:16429]
Member: UDP-N-acetylglucosamine 1-carboxyvinyltransferase (EC 2.5.1.7). Genes: murA (AUR04nite_12820, A0A4Y4DQE5)
  phosphoenolpyruvate + UDP-N-acetyl-alpha-D-glucosamine = UDP-N-acetyl-3-O-(1-carboxyvinyl)-alpha-D-glucosamine + phosphate [RHEA:18681]
Member: UDP-N-acetylmuramate--L-alanine ligase (EC 6.3.2.8). Genes: murC (AUR04nite_25780, A0A4Y4DQ40)
  UDP-N-acetyl-alpha-D-muramate + L-alanine + ATP = UDP-N-acetyl-alpha-D-muramoyl-L-alanine + ADP + phosphate + H(+) [RHEA:23372]
Member: UDP-N-acetylmuramoyl-tripeptide--D-alanyl-D-alanine ligase (EC 6.3.2.10). Genes: murF (AUR04nite_25830, A0A4Y4DXB1)
  D-alanyl-D-alanine + UDP-N-acetyl-alpha-D-muramoyl-L-alanyl-gamma-D-glutamyl-meso-2,6-diaminopimelate + ATP = UDP-N-acetyl-alpha-D-muramoyl-L-alanyl-gamma-D-glutamyl-meso-2,6-diaminopimeloyl-D-alanyl-D-alanine + ADP + phosphate + H(+) [RHEA:28374]
Member: phospho-N-acetylmuramoyl-pentapeptide-transferase (EC 2.7.8.13). Genes: mraY (AUR04nite_25820, A0A4Y4DUA7)
  UDP-N-acetyl-alpha-D-muramoyl-L-alanyl-gamma-D-glutamyl-meso-2,6-diaminopimeloyl-D-alanyl-D-alanine + di-trans,octa-cis-undecaprenyl phosphate = di-trans,octa-cis-undecaprenyl diphospho-N-acetyl-alpha-D-muramoyl-L-alanyl-D-glutamyl-meso-2,6-diaminopimeloyl-D-alanyl-D-alanine + UMP [RHEA:28386]
Member: undecaprenyldiphospho-muramoylpentapeptide beta-N-acetylglucosaminyltransferase (EC 2.4.1.227). Genes: murG (AUR04nite_25790, A0A4Y4DR03)
  di-trans,octa-cis-undecaprenyl diphospho-N-acetyl-alpha-D-muramoyl-L-alanyl-D-glutamyl-meso-2,6-diaminopimeloyl-D-alanyl-D-alanine + UDP-N-acetyl-alpha-D-glucosamine = di-trans,octa-cis-undecaprenyl diphospho-[N-acetyl-alpha-D-glucosaminyl-(1->4)]-N-acetyl-alpha-D-muramoyl-L-alanyl-D-glutamyl-meso-2,6-diaminopimeloyl-D-alanyl-D-alanine + UDP + H(+) [RHEA:31227]
Other members. Genes: murE (AUR04nite_25840, A0A4Y4DP16)

Pathway: peptidoglycan biosynthesis (cell wall biogenesis) in Glutamicibacter uratoxydans.
